External stimuli response > light > UV-A/blue light
Cenchrus purpureus, MapMan bin assignment (PLAZA 5.0)

Identifier: 26.1.2
Parent bin: External stimuli response > light
Child terms with annotated genes: External stimuli response > light > UV-A/blue light > cryptochrome-mediated photoperception (45); External stimuli response > light > UV-A/blue light > phototropin-mediated photoperception (10); External stimuli response > light > UV-A/blue light > zeitlupe-mediated photoperception (9); External stimuli response > light > UV-A/blue light > PLP-mediated photoperception (1)

External stimuli response > light > UV-A/blue light > cryptochrome-mediated photoperception (45):
GWHGAORA007604, GWHGAORA007668, GWHGAORA007811, GWHGAORA009353, GWHGAORA011701, GWHGAORA011794, GWHGAORA012058, GWHGAORA012146, GWHGAORA012153, GWHGAORA019498, GWHGAORA020100, GWHGAORA022740, GWHGAORA023084, GWHGAORA023405, GWHGAORA023593, GWHGAORA023878, GWHGAORA024112, GWHGAORA024953, GWHGAORA026817, GWHGAORA029206, GWHGAORA029511, GWHGAORA030471, GWHGAORA036758, GWHGAORA037048, GWHGAORA037126,
GWHGAORA045940, GWHGAORA047004, GWHGAORA047047, GWHGAORA047954, GWHGAORA048029, GWHGAORA048163, GWHGAORA048196, GWHGAORA048218, GWHGAORA050506, GWHGAORA051090, GWHGAORA051095, GWHGAORA055155, GWHGAORA056991, GWHGAORA057258, GWHGAORA059312, GWHGAORA059525, GWHGAORA060390, GWHGAORA061580, GWHGAORA061845, GWHGAORA064935

External stimuli response > light > UV-A/blue light > phototropin-mediated photoperception (10):
- GWHGAORA023507
- GWHGAORA017948
- GWHGAORA043168
- GWHGAORA004879
- GWHGAORA037441
- GWHGAORA052494
- GWHGAORA064141
- GWHGAORA054729
- GWHGAORA002536
- GWHGAORA023494

External stimuli response > light > UV-A/blue light > zeitlupe-mediated photoperception (9):
GWHGAORA015361, GWHGAORA033888, GWHGAORA058341, GWHGAORA001687, GWHGAORA057497, GWHGAORA041076, GWHGAORA015321, GWHGAORA057514, GWHGAORA029001

External stimuli response > light > UV-A/blue light > PLP-mediated photoperception (1):
- GWHGAORA041037
